Mitophagy - animal - Zalophus californianus (California sea lion)
KEGG pathway zca04137
Organism: Zalophus californianus (California sea lion) (Eukaryotes > Animals > Mammals > Carnivora)
Genes are placed on KEGG's reference pathway by orthology. The organism may not use every step.
Class: Cellular Processes > Transport and catabolism

## Interactions and regulation (reference wiring, genes placed by orthology)
- Key: -> activation, -| inhibition, => induced expression, =| repressed expression, --- binding, -+- dissociation, ..> indirect effect, -/- lost interaction, ... state change.
- AMFR -> the complex of UBA52 group (UBA52, RPS27A, UBC, UBB, 113909325 [RP-L40e], 113909631 [RP-L40e], 113923441 [RP-L40e], 113926956 [RP-L40e], 113929895 [RP-L40e], 113931435 [RP-L40e], 118356282 [RP-L40e], 113919708 [RP-S27Ae], 113929881 [RP-S27Ae], 113930621 [RP-S27Ae], 113933691 [RP-S27Ae], 113928746 [UBB_C]) + MFN1 group (MFN1, MFN2, RHOT1, RHOT2, FKBP8, TOMM70) (ubiquitination)
- SMURF1/SMURF2 -> the complex of UBA52 group + MFN1 group (ubiquitination)
- TRAF2 -> the complex of UBA52 group + MFN1 group (ubiquitination)
- MARCHF5 -> the complex of UBA52 group + MFN1 group (ubiquitination)
- AMBRA1 -> PINK1; HUWE1
- PINK1 -> BCL2L1 (phosphorylation)
- BCL2L1 -| PGAM5
- PGAM5 -| FUNDC1 (dephosphorylation)
- FUNDC1 --- GABARAPL1 group (GABARAPL1, GABARAPL2, GABARAP, MAP1LC3C, MAP1LC3B, MAP1LC3A, 113911708 [GABARAP], 113930898 [GABARAP], 113932696 [GABARAP], 113938234 [GABARAP])
- HUWE1 -> the complex of UBA52 group + MFN1 group (ubiquitination)
- the complex of PINK1 + TOMM40L/TOMM40/113927554 [TOM40] + TOMM70 + TOMM20L/TOMM20/113924502 [TOM20] + TOMM7/113931825 [TOM7] -> SIAH1/113931318 [SIAH1]; ARIH1; BECN1/BECN2
- the complex of PINK1 + TOMM40L/TOMM40/113927554 [TOM40] + TOMM70 + TOMM20L/TOMM20/113924502 [TOM20] + TOMM7/113931825 [TOM7] -> PRKN (phosphorylation)
- ARIH1 -> the complex of UBA52 group + MFN1 group (ubiquitination)
- SIAH1/113931318 [SIAH1] -> the complex of UBA52 group + MFN1 group (ubiquitination)
- PRKN -> the complex of UBA52 group + MFN1 group (ubiquitination)
- PRKN -| MFN2
- MFN2 --- OPA1
- MUL1 -> the complex of UBA52 group + MFN1 group (ubiquitination)
- TBK1 -> SQSTM1; CALCOCO2; OPTN (phosphorylation)
- CALCOCO2 --- GABARAPL1 group
- SQSTM1 --- GABARAPL1 group
- OPTN --- GABARAPL1 group
- USP8 -> PRKN
- USP15 -| MFN1 group
- MFN1 group --- TAX1BP1; SQSTM1; CALCOCO2; OPTN; NBR1
- TAX1BP1 --- GABARAPL1 group
- NBR1 --- GABARAPL1 group
- USP30 -| MFN1 group
- CSNK2A2 group (CSNK2A2, CSNK2A1, CSNK2B, 113929025 [CSNK2A], 113925460 [CSNK2B], 113927342 [CSNK2B], 113932824 [CSNK2B]) -| FUNDC1 (phosphorylation)
- SRC -| FUNDC1 (phosphorylation)
- ULK1 -> FUNDC1; BNIP3 (phosphorylation)
- BNIP3 --- GABARAPL1 group
- EIF2AK3 phosphorylates EIF2S1
- EIF2S1 -> ATF4
- ATF4 => PRKN
- HRAS group (HRAS, KRAS, NRAS, MRAS, RRAS, RRAS2) -> HIF1A (indirect effect)
- HIF1A => BNIP3
- MAPK8/MAPK10/MAPK9 -> JUN (phosphorylation)
- E2F1 => BNIP3
- RELA =| BNIP3
- BCL2L13 --- GABARAPL1 group
- FKBP8 --- GABARAPL1 group
- MUL1 --- GABARAPL1 group
- SAMM50/113914317 [SAM50] --- GABARAPL1 group
- PHB2/113922045 [PHB2] --- GABARAPL1 group
- NLRX1 --- GABARAPL1 group
- MTX2/MTX3/MTX1 --- GABARAPL1 group
- FOXO3 -> CITED2
- RABGEF1/113935603 [RABGEF1] -> RAB5A/RAB5B/RAB5C
- the complex of MON1A/MON1B + CCZ1 -> RAB7A/RAB7B/113924834 [RAB7A]
- PRKN -> MITF; TFEB; TFE3 (indirect effect)
- FIS1 -> TBC1D15/TBC1D17
- TBC1D15/TBC1D17 -> RAB7A/RAB7B/113924834 [RAB7A]

## Genes
- HRAS (113914876): GTPase HRas isoform X1 [K02833]
- 113909325: ubiquitin-60S ribosomal protein L40-like [K02927]
- 113909631: ubiquitin-60S ribosomal protein L40-like [K02927]
- UBA52 (113917744): ubiquitin-60S ribosomal protein L40 [K02927]
- 113923441: ubiquitin-60S ribosomal protein L40-like [K02927]
- 113926956: ubiquitin-60S ribosomal protein L40-like [K02927]
- 113929895: ubiquitin [K02927]
- 113931435: ubiquitin-60S ribosomal protein L40 [K02927]
- 118356282: ubiquitin-60S ribosomal protein L40 [K02927]
- 113919708: ubiquitin-40S ribosomal protein S27a-like [K02977]
- 113929881: ubiquitin-40S ribosomal protein S27a-like [K02977]
- 113930621: ubiquitin-40S ribosomal protein S27a [K02977]
- 113933691: ubiquitin-40S ribosomal protein S27a-like [K02977]
- RPS27A (113937178): ubiquitin-40S ribosomal protein S27a [K02977]
- 113929025: casein kinase II subunit alpha [K03097; EC 2.7.11.1]
- CSNK2A2 (113935942): casein kinase II subunit alpha' isoform X1 [K03097; EC 2.7.11.1]
- CSNK2A1 (113937056): LOW QUALITY PROTEIN: casein kinase II subunit alpha [K03097; EC 2.7.11.1]
- 113925460: casein kinase II subunit beta [K03115]
- 113927342: casein kinase II subunit beta [K03115]
- CSNK2B (113927749): casein kinase II subunit beta isoform X1 [K03115]
- 113932824: casein kinase II subunit beta [K03115]
- TRAF2 (113934602): TNF receptor-associated factor 2 isoform X1 [K03173; EC 2.3.2.27]
- EIF2S1 (113909121): eukaryotic translation initiation factor 2 subunit 1 [K03237]
- ATF4 (113921771): cyclic AMP-dependent transcription factor ATF-4 [K04374]
- MAPK8 (113922602): mitogen-activated protein kinase 8 isoform X1 [K04440; EC 2.7.11.24]
- MAPK10 (113925863): mitogen-activated protein kinase 10 isoform X1 [K04440; EC 2.7.11.24]
- MAPK9 (113928769): mitogen-activated protein kinase 9 isoform X1 [K04440; EC 2.7.11.24]
- JUN (113939569): transcription factor AP-1 [K04448]
- TP53 (113939587): cellular tumor antigen p53 isoform X1 [K04451]
- 113931318: E3 ubiquitin-protein ligase SIAH1-like [K04506; EC 2.3.2.27]
- SIAH1 (113935952): E3 ubiquitin-protein ligase SIAH1 isoform X1 [K04506; EC 2.3.2.27]
- PRKN (113927504): LOW QUALITY PROTEIN: E3 ubiquitin-protein ligase parkin [K04556; EC 2.3.2.31]
- BCL2L1 (113936987): bcl-2-like protein 1 [K04570]
- SMURF1 (113932332): E3 ubiquitin-protein ligase SMURF1 isoform X1 [K04678; EC 2.3.2.26]
- SMURF2 (113939397): E3 ubiquitin-protein ligase SMURF2 [K04678; EC 2.3.2.26]
- SP1 (113921297): transcription factor Sp1 [K04684]
- RELA (113914948): transcription factor p65 [K04735]
- TBK1 (113921986): serine/threonine-protein kinase TBK1 isoform X1 [K05410; EC 2.7.11.10]
- PINK1 (113911064): serine/threonine-protein kinase PINK1, mitochondrial [K05688; EC 2.7.11.1]
- SRC (113937725): proto-oncogene tyrosine-protein kinase Src isoform X2 [K05704; EC 2.7.10.2]
- MFN2 (113934218): mitofusin-2 isoform X1 [K06030; EC 3.6.5.-]
- 113914317: outer membrane protein insertion porin family [K07277]
- SAMM50 (113922027): outer membrane protein insertion porin family [K07277]
- KRAS (113921792): GTPase KRas isoform X1 [K07827]
- NRAS (113931879): GTPase NRas [K07828]
- RRAS (113936085): ras-related protein R-Ras isoform X1 [K07829]
- RRAS2 (113913503): ras-related protein R-Ras2 isoform X1 [K07830]
- MRAS (113918291): ras-related protein M-Ras isoform X8 [K07831]
- RHOT1 (113939481): mitochondrial Rho GTPase 1 [K07870; EC 3.6.5.-]
- RHOT2 (113932517): mitochondrial Rho GTPase 2 [K07871; EC 3.6.5.-]
- RAB5A (113916627): Ras-related protein Rab-5A [K07887]
- RAB5B (113921499): Ras-related protein Rab-5B [K07888]
- RAB5C (113908252): Ras-related protein Rab-5C [K07889]
- RAB7A (113918045): ras-related protein Rab-7a [K07897; EC 3.6.5.2]
- 113924834: Ras-related protein Rab-7A [K07897; EC 3.6.5.2]
- RAB7B (113933299): ras-related protein Rab-7b [K07898]
- HIF1A (113908556): hypoxia-inducible factor 1-alpha isoform X1 [K08268]
- BECN1 (113907950): beclin-1 isoform X1 [K08334]
- BECN2 (113932320): beclin-2 [K08334]
- 113911708: gamma-aminobutyric acid receptor-associated protein-like 2 [K08341]
- GABARAPL1 (113922050): gamma-aminobutyric acid receptor-associated protein-like 1 isoform X1 [K08341]
- 113930898: gamma-aminobutyric acid receptor-associated protein-like [K08341]
- 113932696: gamma-aminobutyric acid receptor-associated protein-like [K08341]
- GABARAPL2 (113935325): gamma-aminobutyric acid receptor-associated protein-like 2 [K08341]
- 113938234: gamma-aminobutyric acid receptor-associated protein-like [K08341]
- GABARAP (113939367): gamma-aminobutyric acid receptor-associated protein [K08341]
- UBC (113913252): polyubiquitin-C [K08770]
- 113928746: polyubiquitin [K08770]
- UBB (113939421): polyubiquitin-B [K08770]
- EIF2AK3 (113937908): eukaryotic translation initiation factor 2-alpha kinase 3 isoform X1 [K08860; EC 2.7.11.1]
- TFE3 (113931088): transcription factor E3 [K09105]
- FOXO3 (113926366): forkhead box protein O3 [K09408]
- MITF (113917283): microphthalmia-associated transcription factor [K09455]
- FKBP8 (113918298): peptidyl-prolyl cis-trans isomerase FKBP8 isoform X1 [K09574; EC 5.2.1.8]
- MAP1LC3C (113932588): microtubule-associated proteins 1A/1B light chain 3C [K10435]
- MAP1LC3B (113935917): microtubule-associated proteins 1A/1B light chain 3B isoform X1 [K10435]
- MAP1LC3A (113937803): microtubule-associated proteins 1A/1B light chain 3A [K10435]
- HUWE1 (113931521): E3 ubiquitin-protein ligase HUWE1 isoform X1 [K10592; EC 2.3.2.26]
- AMFR (113936434): E3 ubiquitin-protein ligase AMFR isoform X1 [K10636; EC 2.3.2.36]
- MARCHF5 (113923655): E3 ubiquitin-protein ligase MARCHF5 [K10660; EC 2.3.2.27]
- 113927554: mitochondrial import receptor subunit TOM40 [K11518]
- TOMM40L (113933231): mitochondrial import receptor subunit TOM40 [K11518]
- TOMM40 (113936348): mitochondrial import receptor subunit TOM40 [K11518]
- USP8 (113909558): ubiquitin carboxyl-terminal hydrolase 8 [K11839; EC 3.4.19.12]
- USP30 (113912496): ubiquitin carboxyl-terminal hydrolase 30 isoform X1 [K11851; EC 3.4.19.12]
- ARIH1 (113908532): E3 ubiquitin-protein ligase ARIH1 isoform X1 [K11968; EC 2.3.2.31]
- NLRX1 (113915177): NLR family member X1 [K12653]
- VCP (113934257): transitional endoplasmic reticulum ATPase [K13525]
- SQSTM1 (113929395): sequestosome-1 isoform X1 [K14381]
- BNIP3 (113923722): BCL2/adenovirus E1B 19 kDa protein-interacting protein 3 [K15464]
- BCL2L13 (113922974): bcl-2-like protein 13 isoform X1 [K15485]
- TFEB (113927221): transcription factor EB [K15590]
- PGAM5 (113913180): serine/threonine-protein phosphatase PGAM5, mitochondrial isoform X1 [K15637; EC 3.1.3.16]
- MUL1 (113911291): mitochondrial ubiquitin ligase activator of NFKB 1 isoform X1 [K15688; EC 2.3.2.27]
- OPA1 (113917233): dynamin-like 120 kDa protein, mitochondrial isoform X1 [K17079; EC 3.6.5.5]
- PHB2 (113921907): prohibitin 2 [K17081]
- 113922045: prohibitin 2 [K17081]
- E2F1 (113938493): transcription factor E2F1 [K17454]
- TOMM70 (113917131): mitochondrial import receptor subunit TOM70 [K17768]
- TOMM20L (113909110): mitochondrial import receptor subunit TOM20 [K17770]
- TOMM20 (113923498): mitochondrial import receptor subunit TOM20 [K17770]
- 113924502: mitochondrial import receptor subunit TOM20 [K17770]
- TOMM7 (113910917): mitochondrial import receptor subunit TOM7 [K17771]
- 113931825: mitochondrial import receptor subunit TOM7 [K17771]
- MTX2 (113920345): metaxin [K17776]
- MTX3 (113929124): metaxin [K17776]
- MTX1 (113932450): metaxin [K17776]
- ATG9B (113911721): autophagy-related protein 9B [K17907]
- ATG9A (113919312): autophagy-related protein 9A [K17907]
- FIS1 (113931837): mitochondrial fission 1 protein [K17969]
- AMBRA1 (113915368): activating molecule in BECN1-regulated autophagy protein 1 isoform X1 [K17985]
- FUNDC1 (113931568): FUN14 domain-containing protein 1 [K17986]
- NBR1 (113939009): next to BRCA1 gene 1 protein isoform X1 [K17987]
- TBC1D17 (113935933): TBC1 domain family member 17 [K19945]
- OPTN (113921594): optineurin isoform X1 [K19946]
- RABGEF1 (113932015): Rab5 GDP/GTP exchange factor [K20131]
- 113935603: Rab5 GDP/GTP exchange factor [K20131]
- TBC1D15 (113921323): TBC1 domain family member 15 [K20168]
- MON1A (113918485): vacuolar fusion protein MON1 [K20195]
- MON1B (113935725): vacuolar fusion protein MON1 [K20195]
- USP15 (113921665): ubiquitin carboxyl-terminal hydrolase 15 isoform X1 [K21343; EC 3.4.19.12]
- TAX1BP1 (113911179): tax1-binding protein 1 isoform X1 [K21347]
- CALCOCO2 (113939604): calcium-binding and coiled-coil domain-containing protein 2 isoform X1 [K21348]
- MFN1 (113917859): mitofusin-1 isoform X1 [K21356; EC 3.6.5.-]
- ULK1 (113913119): serine/threonine-protein kinase ULK1 [K21357; EC 2.7.11.1]
- CITED2 (113927795): Cbp/p300-interacting transactivator 2 [K21361]
- CCZ1 (113932789): vacuolar fusion protein CCZ1, animal type [K27045]
